Pentose phosphate pathway in Terrilactibacillus tamarindi

Class: Carbohydrate degradation. Proteins placed by automatic annotation (unreviewed entries).

Sub-pathway: D-ribose 5-phosphate from D-ribulose 5-phosphate (non-oxidative stage)
Step 1 of 1: ribose-5-phosphate isomerase (EC 5.3.1.6). Genes: rpiA (GMB86_00585, A0A6N8CL07)
  aldehydo-D-ribose 5-phosphate = D-ribulose 5-phosphate [RHEA:14657]

Sub-pathway: D-glyceraldehyde 3-phosphate and beta-D-fructose 6-phosphate from D-ribose 5-phosphate and D-xylulose 5-phosphate (non-oxidative stage)
Step 2 of 3: transaldolase (EC 2.2.1.2). Genes: fsa (GMB86_02970, A0A6N8CPA6)
  D-sedoheptulose 7-phosphate + D-glyceraldehyde 3-phosphate = D-erythrose 4-phosphate + beta-D-fructose 6-phosphate [RHEA:17053]

Sub-pathway: D-ribulose 5-phosphate from D-glucose 6-phosphate (oxidative stage)
Step 1 of 3: glucose-6-phosphate dehydrogenase (NADP(+)) (EC 1.1.1.49); glucose-6-phosphate dehydrogenase [NAD(P)(+)] (EC 1.1.1.363). Genes: zwf (GMB86_14015, A0A6N8CV50)
  D-glucose 6-phosphate + NADP(+) = 6-phospho-D-glucono-1,5-lactone + NADPH + H(+) [RHEA:15841]
Step 3 of 3: phosphogluconate dehydrogenase (NADP(+)-dependent, decarboxylating) (EC 1.1.1.44). Genes: gndA (GMB86_13115, A0A6N8CUF1)
  6-phospho-D-gluconate + NADP(+) = D-ribulose 5-phosphate + CO2 + NADPH [RHEA:10116]
